Organism: Marchantia polymorpha
Source: MapMan bin assignment (PLAZA 5.0)

Genes assigned to this bin (1):
- Mapoly0033s0017

MapMan bin: Protein homeostasis > ubiquitin-proteasome system > ubiquitin-fold protein deconjugation > ubiquitin deconjugation > UBP deubiquitinase activities > deubiquitinase (UBP3-4)
Identifier: 19.2.3.1.1.2
Parent bin: Protein homeostasis > ubiquitin-proteasome system > ubiquitin-fold protein deconjugation > ubiquitin deconjugation > UBP deubiquitinase activities
